One subsystem of EMBL GEMs Marinomonas posidonica IVIA Po 181, a genome-scale metabolic model of Marinomonas posidonica IVIA Po 181: 7 reactions and 7 genes.
The model file names no subsystems; reactions are grouped by the subsystem or pathway that their identifiers have in BiGG, VMH, KEGG or MetaCyc, so a group may be only a fragment of its pathway.

1. Isocitrate lyase, EC 4.1.3.1
   Isocitrate -> Glyoxylate + Succinate  (cytosol)
   Genes: WP_013797181.1

2. Malate synthase, EC 2.3.3.9
   Acetyl-CoA + Glyoxylate + H2O -> Coenzyme A + H+ + L-Malate  (cytosol)
   Genes: WP_013797182.1

3. Malic enzyme (NAD), EC 1.1.1.39
   L-Malate + Nicotinamide adenine dinucleotide -> CO2 + Nicotinamide adenine dinucleotide - reduced + Pyruvate  (cytosol)
   Genes: WP_013797716.1

4. Inorganic diphosphatase, EC 3.6.1.1
   H2O + Diphosphate -> H+ + 2 Phosphate  (cytosol)
   Genes: WP_013797053.1 or WP_013797104.1

5. Inorganic triphosphatase, EC 3.6.1.25
   H2O + Inorganic triphosphate -> H+ + Phosphate + Diphosphate  (cytosol)
   Genes: WP_013797104.1

6. Phosphoenolpyruvate carboxylase, EC 4.1.1.31
   CO2 + H2O + Phosphoenolpyruvate -> H+ + Oxaloacetate + Phosphate  (cytosol)
   Genes: WP_013797151.1

7. Phosphoenolpyruvate carboxykinase, EC 4.1.1.49
   ATP + Oxaloacetate -> ADP + CO2 + Phosphoenolpyruvate  (cytosol)
   Genes: WP_013795284.1

Subsystem: Anaplerotic Reactions